L-leucine biosynthesis in Agromyces atrinae

Class: Amino-acid biosynthesis. Proteins placed by automatic annotation (unreviewed entries).

Sub-pathway: L-leucine from 3-methyl-2-oxobutanoate
Step 1 of 4: 2-isopropylmalate synthase (EC 2.3.3.13). Genes: leuA (ESP50_11380, A0A4Q2M8Y9)
  3-methyl-2-oxobutanoate + acetyl-CoA + H2O = (2S)-2-isopropylmalate + CoA + H(+) [RHEA:21524]
Step 2 of 4: 3-isopropylmalate dehydratase (EC 4.2.1.33). Genes: leuD (ESP50_14980, A0A4Q2M5N4), leuC (ESP50_14975, A0A4Q2M6R7)
  (2R,3S)-3-isopropylmalate = (2S)-2-isopropylmalate [RHEA:32287]
Step 3 of 4: 3-isopropylmalate dehydrogenase (EC 1.1.1.85). Genes: leuB (ESP50_14860, A0A4Q2M5L6)
  (2R,3S)-3-isopropylmalate + NAD(+) = 4-methyl-2-oxopentanoate + CO2 + NADH [RHEA:32271]
Step 4 of 4: branched-chain-amino-acid transaminase (EC 2.6.1.42). Genes: ESP50_14865 (A0A4Q2M0W1)
  L-leucine + 2-oxoglutarate = 4-methyl-2-oxopentanoate + L-glutamate [RHEA:18321]
  L-valine + 2-oxoglutarate = 3-methyl-2-oxobutanoate + L-glutamate [RHEA:24813]
  L-isoleucine + 2-oxoglutarate = (S)-3-methyl-2-oxopentanoate + L-glutamate [RHEA:24801]
